7,8-dihydroneopterin triphosphate biosynthesis in Lentilactobacillus sunkii DSM 19904

Class: Cofactor biosynthesis. Proteins placed by automatic annotation (unreviewed entries).

Sub-pathway: 7,8-dihydroneopterin triphosphate from GTP
Step 1 of 1: GTP cyclohydrolase I (EC 3.5.4.16); 2-amino-4-hydroxy-6-hydroxymethyldihydropteridine diphosphokinase (EC 2.7.6.3). Genes: folE (FD17_GL000036, A0A0R1L2L7)
  GTP + H2O = 7,8-dihydroneopterin 3'-triphosphate + formate + H(+) [RHEA:17473]
  6-hydroxymethyl-7,8-dihydropterin + ATP = (7,8-dihydropterin-6-yl)methyl diphosphate + AMP + H(+) [RHEA:11412]
